Organism: Zea mays M37W
Source: MaizeGDB_E2P2_M37W E2P2 pathway table (computationally predicted pathway/genome database)

Steps:
1. ATP + UTP + L-glutamine + H2O => 2 H+ + ADP + phosphate + CTP + L-glutamate (EC 6.3.4.2)
   enzyme: CTP synthase (glutamine hydrolyzing), encoded by Zm00032ab033740, Zm00032ab118430, Zm00032ab141100, Zm00032ab162670, Zm00032ab167030, Zm00032ab309300, Zm00032ab359740, Zm00032ab374430, Zm00032ab375640
2. 2 H2O + CTP => 2 H+ + 2 phosphate + CMP (EC 3.6.1.5)
   enzyme: apyrase, encoded by Zm00032ab016200, Zm00032ab024400, Zm00032ab042950, Zm00032ab114780, Zm00032ab115850, Zm00032ab133690, Zm00032ab161070, Zm00032ab173150, Zm00032ab187960, Zm00032ab202100, Zm00032ab302640, Zm00032ab337260, Zm00032ab345890, Zm00032ab408820, Zm00032ab418320, Zm00032ab422780, Zm00032ab451150
3. 2 H2O + UTP => 2 H+ + 2 phosphate + UMP (EC 3.6.1.5)
   enzyme: apyrase, encoded by Zm00032ab016200, Zm00032ab024400, Zm00032ab042950, Zm00032ab114780, Zm00032ab115850, Zm00032ab133690, Zm00032ab161070, Zm00032ab173150, Zm00032ab187960, Zm00032ab202100, Zm00032ab302640, Zm00032ab337260, Zm00032ab345890, Zm00032ab408820, Zm00032ab418320, Zm00032ab422780, Zm00032ab451150

Genes (26): Zm00032ab033740, Zm00032ab118430, Zm00032ab141100, Zm00032ab162670, Zm00032ab167030, Zm00032ab309300, Zm00032ab359740, Zm00032ab374430, Zm00032ab375640, Zm00032ab016200, Zm00032ab024400, Zm00032ab042950, Zm00032ab114780, Zm00032ab115850, Zm00032ab133690, Zm00032ab161070, Zm00032ab173150, Zm00032ab187960, Zm00032ab202100, Zm00032ab302640, Zm00032ab337260, Zm00032ab345890, Zm00032ab408820, Zm00032ab418320, Zm00032ab422780, Zm00032ab451150

Pathway name: UTP and CTP dephosphorylation II

Identifier: PWY-7177
Synonyms: pyrimidine nucleotides dephosphorylation
Pathway class: UTP and CTP Dephosphorylation
Evidence in the reference record: computational

Summary (from the reference record of this pathway):
The key enzyme of this pathway is apyrase (EC 3.6.1.5, apyrase). Apyrases are active against both di- and triphosphate nucleotides (NDPs and NTPs) and hydrolyze NTPs to nucleotide monophosphates (NMPs) in two distinct successive phosphate-releasing steps, with NDPs as intermediates. They are widely distributed in eukaryotic cells from yeast [PMID 10409709] to mammals [PMID 9556635], but similar enzymes have also been reported in bacteria [PMID 15576788]. They differ from ATPases, which specifically hydrolyze ATP, by hydrolyzing both ATP and ADP (although the relative rates of ATP and ADP hydrolysis differ depending on the species) [PMID 8611638]. Apyrases can be divided into ecto-apyrases, in which the catalytic domain is outside the cell [PMID 7721538], and endo-apyrases, with the catalytic site inside the cell [PMID 8611638]. Ecto-apyrases participate in neurotransmission, blood platelet aggregation, and pressure regulation. Endo-apyrases are involved in protein glycosylation and sugar level control and in regulation of membrane integrity. Apyrases are well studied in lower [PMID 8703025, 10409709, 12686557] and higher eukaryotes [PMID 9364474, 11985621, 15122917, 16752921], and less so in plants [PMID 8579614, 17434987]. They appear to be absent from bacteria and archaea. Apyrases are involved in many functions, and the pathway may be utilized in different capacities depending on specific cases. One case that has been studied involves protein and lipid glycosylation within the Golgi apparatus. NDP-sugars are synthesized in the cytosol and translocated into the Golgi lumen via specific membrane carriers. After transfer of sugar residues to proteins and lipids by galactosyltransferases, the resulting NDPs is likely hydrolyzed by the apyrases to NMPs. In this way, the NDPs, which are highly inhibitory to galactosyltransferases, do not accumulate in the lumen of the Golgi apparatus. The NMPs then exit the Golgi lumen by exchange with new cytosolic NDP-sugars via an anti-porter [PMID 9204706, 10409709].
